Organism: Pisum sativum

Inferred computationally, by protein orthology, from the curated rice pathway; names of forms and residue numbers follow that pathway's proteins.

Steps:

Step 1. Pyridoxal kinase
ATP + PXL → ADP + PXLP
Takes place in: cytosol
Enzyme or catalyst: Psat2g040920, pyridoxal kinase activity (EC 2.7.1.35)
Where:
  PXL = pyridoxal
  PXLP = pyridoxal 5'-phosphate(2-)

Participating genes (1): Psat2g040920

Pathway: Pyridoxamine anabolism
Plant Reactome R-PSA-1119303

Part of: Cofactor biosyntheses